A KEGG organism pathway
Organism: Aquabacter sp. L1I39 (Prokaryotes > Bacteria > Alphaproteobacteria > Aquabacter)
Genes are placed on KEGG's reference pathway by orthology. The organism may not use every step.

## Reaction sequence 1 (genes listed for only part of it)
(1) Acetyl-CoA <=> Acetoacetyl-CoA. 2 Acetyl-CoA <=> CoA + Acetoacetyl-CoA (R00238, EC 2.3.1.9). Catalysed by acetyl-CoA C-acetyltransferase: J5J86_12945, J5J86_13400, J5J86_19755, J5J86_20870.
(2) Acetoacetyl-CoA + Acetyl-CoA => (S)-3-Hydroxy-3-methylglutaryl-CoA. Reaction R01978. No gene is listed for this step.
(3) (S)-3-Hydroxy-3-methylglutaryl-CoA => Acetoacetate + Acetyl-CoA. (S)-3-Hydroxy-3-methylglutaryl-CoA <=> Acetyl-CoA + Acetoacetate (R01360, EC 4.1.3.4). Catalysed by hydroxymethylglutaryl-CoA lyase: J5J86_04990, J5J86_08600.
(4) Acetoacetate <=> (R)-3-Hydroxybutanoate. (R)-3-Hydroxybutanoate + NAD+ <=> Acetoacetate + NADH + H+ (R01361, EC 1.1.1.30). Catalysed by 3-hydroxybutyrate dehydrogenase: J5J86_08510, J5J86_08620, J5J86_11695.
(5) From the product of step 3: Acetoacetate => Acetone. Acetoacetate <=> Acetone + CO2 (R01366, EC 4.1.1.4). Catalysed by acetoacetate decarboxylase: J5J86_01415.

## Further reactions
* Succinate semialdehyde => Succinate. Succinate semialdehyde + NAD+ + H2O <=> Succinate + NADH + H+ (R00713, EC 1.2.1.16). Catalysed by succinate-semialdehyde dehydrogenase / glutarate-semialdehyde dehydrogenase: J5J86_15210, J5J86_19725, J5J86_21330, J5J86_22795.
* Succinate semialdehyde => Succinate. Succinate semialdehyde + NADP+ + H2O <=> Succinate + NADPH + H+ (R00714, EC 1.2.1.16, 1.2.1.79). Catalysed by succinate-semialdehyde dehydrogenase / glutarate-semialdehyde dehydrogenase: J5J86_15210, J5J86_19725, J5J86_21330, J5J86_22795.
* Acetoacetate <=> Acetoacetyl-CoA. Succinyl-CoA + Acetoacetate <=> Succinate + Acetoacetyl-CoA (R00410, EC 2.8.3.5). Catalysed by 3-oxoacid CoA-transferase subunit A: J5J86_20855; 3-oxoacid CoA-transferase subunit B: J5J86_20860.
* Succinate <=> Fumarate. Quinone + Succinate <=> Hydroquinone + Fumarate (R02164, EC 1.3.5.1). Catalysed by succinate dehydrogenase flavoprotein subunit: J5J86_20995; succinate dehydrogenase iron-sulfur subunit: J5J86_20990; succinate dehydrogenase cytochrome b subunit: sdhC (J5J86_21005); succinate dehydrogenase membrane anchor subunit: sdhD (J5J86_21000).
* (R)-Malate <=> Pyruvate. (R)-Malate + NAD+ <=> Pyruvate + CO2 + NADH + H+ (R00215, EC 1.1.1.83). Catalysed by tartrate dehydrogenase/decarboxylase / D-malate dehydrogenase: J5J86_08315, J5J86_15030.
* Pyruvate => (S)-2-Acetolactate. (S)-2-Acetolactate + CO2 <=> 2 Pyruvate (R00226, EC 2.2.1.6). Catalysed by acetolactate synthase I/II/III large subunit: J5J86_01580, J5J86_08795, J5J86_13625; acetolactate synthase I/III small subunit: ilvN (J5J86_08790).
* (R)-Acetoin <=> (R,R)-Butane-2,3-diol. (R,R)-Butane-2,3-diol + NAD+ <=> (R)-Acetoin + NADH + H+ (R02946, EC 1.1.1.4). Catalysed by (R,R)-butanediol dehydrogenase / meso-butanediol dehydrogenase / diacetyl reductase: J5J86_10140; meso-butanediol dehydrogenase / (S,S)-butanediol dehydrogenase / diacetyl reductase: J5J86_10150.
* Diacetyl => (R)-Acetoin. (R)-Acetoin + NAD+ <=> Diacetyl + NADH + H+ (R02855, EC 1.1.1.303). Catalysed by (R,R)-butanediol dehydrogenase / meso-butanediol dehydrogenase / diacetyl reductase: J5J86_10140; meso-butanediol dehydrogenase / (S,S)-butanediol dehydrogenase / diacetyl reductase: J5J86_10150.
* Diacetyl => (S)-Acetoin. Diacetyl + NADH + H+ <=> (S)-Acetoin + NAD+ (R09078, EC 1.1.1.304). Catalysed by meso-butanediol dehydrogenase / (S,S)-butanediol dehydrogenase / diacetyl reductase: J5J86_10150.
* (S)-Acetoin <=> (S,S)-Butane-2,3-diol. (S,S)-Butane-2,3-diol + NAD+ <=> (S)-Acetoin + NADH + H+ (R03707, EC 1.1.1.76). Catalysed by meso-butanediol dehydrogenase / (S,S)-butanediol dehydrogenase / diacetyl reductase: J5J86_10150.
* Butanoyl-CoA => Crotonoyl-CoA. Butanoyl-CoA + FAD <=> FADH2 + Crotonoyl-CoA (R01175, EC 1.3.8.1). Catalysed by butyryl-CoA dehydrogenase: J5J86_19760.
* Crotonoyl-CoA <=> (S)-3-Hydroxybutanoyl-CoA. (S)-3-Hydroxybutanoyl-CoA <=> Crotonoyl-CoA + H2O (R03026, EC 4.2.1.150, 4.2.1.17). Catalysed by enoyl-CoA hydratase: J5J86_04835, J5J86_20955; short-chain-enoyl-CoA hydratase: J5J86_20280.
* (S)-3-Hydroxybutanoyl-CoA <=> Acetoacetyl-CoA. (S)-3-Hydroxybutanoyl-CoA + NAD+ <=> Acetoacetyl-CoA + NADH + H+ (R01975, EC 1.1.1.35). Catalysed by 3-hydroxyacyl-CoA dehydrogenase: J5J86_01870, J5J86_05605, J5J86_13090.
* (S)-3-Hydroxybutanoyl-CoA <=> Acetoacetyl-CoA. (S)-3-Hydroxybutanoyl-CoA + NADP+ <=> Acetoacetyl-CoA + NADPH + H+ (R01976, EC 1.1.1.157). Catalysed by 3-hydroxybutyryl-CoA dehydrogenase: J5J86_07820, J5J86_20260, J5J86_20265, J5J86_20865.
* (R)-3-Hydroxybutanoyl-CoA <=> Acetoacetyl-CoA. (R)-3-Hydroxybutanoyl-CoA + NADP+ <=> Acetoacetyl-CoA + NADPH + H+ (R01977, EC 1.1.1.36). Catalysed by acetoacetyl-CoA reductase: phbB (J5J86_13395).
* (R)-3-Hydroxybutanoyl-CoA <=> Crotonoyl-CoA. (R)-3-Hydroxybutanoyl-CoA <=> Crotonoyl-CoA + H2O (R03027, EC 4.2.1.55). Catalysed by 3-hydroxybutyryl-CoA dehydratase: J5J86_08100.
* (R)-3-Hydroxybutanoyl-CoA <=> Poly-beta-hydroxybutyrate. n (R)-3-Hydroxybutanoyl-CoA <=> Poly-beta-hydroxybutyrate + n CoA (R04254, EC 2.3.1.304). Catalysed by poly[(R)-3-hydroxyalkanoate] polymerase subunit PhaC: phaC (J5J86_17475), J5J86_19335.
* Poly-beta-hydroxybutyrate <=> (R)-3-((R)-3-Hydroxybutanoyloxy)butanoate. Poly-beta-hydroxybutyrate + H2O <=> Poly[(R)-3-hydroxybutanoate]x + (R)-3-((R)-3-Hydroxybutanoyloxy)butanoate (R05118, EC 3.1.1.75). Catalysed by poly(3-hydroxybutyrate) depolymerase: phaZ (J5J86_01390), J5J86_07985, J5J86_20175.
* 4-Hydroxybutanoic acid <=> Succinate semialdehyde. 4-Hydroxybutanoic acid + NAD+ <=> Succinate semialdehyde + NADH + H+ (R01644, EC 1.1.1.61). Catalysed by 4-hydroxybutyrate dehydrogenase: J5J86_22410.
* Maleic acid <=> Fumarate (R01087, EC 5.2.1.1). Catalysed by maleate isomerase: J5J86_02530.
* Succinyl-CoA <=> Succinate. Succinyl-CoA + Acetate <=> Acetyl-CoA + Succinate (R10343, EC 2.8.3.18). Catalysed by succinyl-CoA:acetate CoA-transferase: J5J86_21075.
* meso-2,3-Butanediol <=> (S)-Acetoin. meso-2,3-Butanediol + NAD+ <=> (S)-Acetoin + NADH + H+ (R10504, EC 1.1.1.-). Catalysed by (R,R)-butanediol dehydrogenase / meso-butanediol dehydrogenase / diacetyl reductase: J5J86_10140.
* meso-2,3-Butanediol <=> (R)-Acetoin. meso-2,3-Butanediol + NAD+ <=> (R)-Acetoin + NADH + H+ (R10505, EC 1.1.1.-). Catalysed by meso-butanediol dehydrogenase / (S,S)-butanediol dehydrogenase / diacetyl reductase: J5J86_10150.

This pathway is Butanoate metabolism - Aquabacter sp. L1I39.
KEGG pathway aqi00650
Class: Metabolism > Carbohydrate metabolism
